Pathway: Valine, leucine and isoleucine degradation - Candidatus Liberibacter asiaticus psy62
KEGG pathway las00280
Organism: Candidatus Liberibacter asiaticus psy62 (Prokaryotes > Bacteria > Alphaproteobacteria > Liberibacter)
Derived from the reference map by orthology, which does not show that the pathway is active here.
Class: Metabolism > Amino acid metabolism

[Reactions]
* Enzyme N6-(dihydrolipoyl)lysine => Enzyme N6-(lipoyl)lysine. Enzyme N6-(dihydrolipoyl)lysine + NAD+ <=> Enzyme N6-(lipoyl)lysine + NADH + H+ (R07618, EC 1.8.1.4). Catalysed by dihydrolipoyl dehydrogenase: lpdA (CLIBASIA_02810), lpdA (CLIBASIA_04775).
* Acetyl-CoA + Acetoacetyl-CoA => (S)-3-Hydroxy-3-methylglutaryl-CoA. (S)-3-Hydroxy-3-methylglutaryl-CoA + CoA <=> Acetyl-CoA + H2O + Acetoacetyl-CoA (R01978, EC 2.3.3.10). Catalysed by hydroxymethylglutaryl-CoA synthase: CLIBASIA_04605.
